One subsystem of EMBL GEMs Edaphobacter aggregans DSM 19364, a genome-scale metabolic model of Edaphobacter aggregans DSM 19364: 61 reactions and 41 genes.
The model file names no subsystems; reactions are grouped by the subsystem or pathway that their identifiers have in BiGG, VMH, KEGG or MetaCyc, so a group may be only a fragment of its pathway.

1. 2 Phosphoglycolate transport inout via proton symport
   H+ [extracellular space] + 2-Phosphoglycolate [extracellular space] <=> 2-Phosphoglycolate [cytosol] + H+ [cytosol]

2. 4-hydroxy-L-threonine transport
   4-Hydroxy-L-threonine [extracellular space] <=> 4-Hydroxy-L-threonine [periplasm]
   Genes: WP_035351986.1

3. 4 aminobenzoate extracellular to cytosol
   4-Aminobenzoate [extracellular space] <=> 4-Aminobenzoate [cytosol]

4. Agmatine/putrescine antiporter (periplasm)
   Putrescine [cytosol] + Agmatine [periplasm] <=> Agmatine [cytosol] + Putrescine [periplasm]
   Genes: WP_035357547.1

5. L-arabinose transport via ABC system, EC 3.6.3.17
   ATP [cytosol] + H2O [cytosol] + L-Arabinose [extracellular space] => ADP [cytosol] + L-Arabinose [cytosol] + H+ [cytosol] + Phosphate [cytosol]
   Genes: WP_051979327.1

6. L-arabinose transport via proton symport
   L-Arabinose [extracellular space] + H+ [extracellular space] <=> L-Arabinose [cytosol] + H+ [cytosol]
   Genes: WP_035352377.1 or WP_035356541.1

7. L aspartate reversible transport via proton symport
   L-Aspartate [extracellular space] + H+ [extracellular space] <=> L-Aspartate [cytosol] + H+ [cytosol]
   Genes: WP_051978294.1

8. Calcium efflux  via ABC system, EC 3.6.3, 3.6.3.8
   ATP [cytosol] + Calcium [cytosol] + H2O [cytosol] => ADP [cytosol] + H+ [cytosol] + Phosphate [cytosol] + Calcium [extracellular space]
   Genes: WP_051979190.1

9. Cadmium transport out via ABC system, EC 3.6.3.46
   ATP [cytosol] + Cadmium [cytosol] + H2O [cytosol] => ADP [cytosol] + H+ [cytosol] + Phosphate [cytosol] + Cadmium [extracellular space]
   Genes: WP_051979191.1

10. Cadminum transport out via antiport
   Cadmium [cytosol] + H+ [extracellular space] + Potassium [extracellular space] => H+ [cytosol] + Potassium [cytosol] + Cadmium [extracellular space]
   Genes: WP_035346932.1

11. Choline transport via ABC system
   ATP [cytosol] + H2O [cytosol] + Choline [extracellular space] => ADP [cytosol] + Choline [cytosol] + H+ [cytosol] + Phosphate [cytosol]
   Genes: WP_035351012.1 and WP_035351014.1 and WP_084080344.1

12. Choline sulfate transport in via ABC system
   ATP [cytosol] + H2O [cytosol] + Choline sulfate [extracellular space] => ADP [cytosol] + H+ [cytosol] + Phosphate [cytosol] + Choline sulfate [cytosol]
   Genes: WP_035351012.1 and WP_035351014.1 and WP_084080344.1

13. Cobalt (Co+2) transport via diffusion (extracellular to cytoplasm)
   Co2+ [cytosol] <=> Co2+ [extracellular space]
   Genes: WP_035349504.1

14. L-carnitine transport via ABC system
   ATP [cytosol] + H2O [cytosol] + L-Carnitine [extracellular space] => ADP [cytosol] + L-Carnitine [cytosol] + H+ [cytosol] + Phosphate [cytosol]
   Genes: WP_035351012.1 and WP_035351014.1 and WP_084080344.1

15. Copper export via ATPase, EC 3.6.3.4
   ATP [cytosol] + Cu2+ [cytosol] + H2O [cytosol] => ADP [cytosol] + H+ [cytosol] + Phosphate [cytosol] + Cu2+ [extracellular space]
   Genes: WP_035349060.1 or WP_051978648.1 or WP_051979267.1

16. Cytidine transport in via proton symport
   Cytidine [extracellular space] + H+ [extracellular space] => Cytidine [cytosol] + H+ [cytosol]
   Genes: WP_035359186.1

17. Diacetyl transport out via proton antiport
   H+ [extracellular space] + Diacetyl [cytosol] => H+ [cytosol] + Diacetyl [extracellular space]

18. D-alanine transport via proton symport
   D-Alanine [extracellular space] + H+ [extracellular space] <=> D-Alanine [cytosol] + H+ [cytosol]
   Genes: WP_035357547.1

19. Dextrin transport in via proton symport
   H+ [extracellular space] + Dextrin [extracellular space] => H+ [cytosol] + Dextrin [cytosol]

20. D-serine transport via proton symport
   H+ [extracellular space] + D-Serine [extracellular space] <=> H+ [cytosol] + D-Serine [cytosol]
   Genes: WP_035357547.1

21. 1-deoxy-d-xyluose transport
   1-deoxy-D-xylulose [extracellular space] <=> 1-deoxy-D-xylulose [periplasm]
   Genes: WP_035351986.1

22. Iron (II) transport via ABC system
   ATP [cytosol] + H2O [cytosol] + Fe2+ [extracellular space] => ADP [cytosol] + Fe2+ [cytosol] + H+ [cytosol] + Phosphate [cytosol]
   Genes: WP_035347356.1

23. D-fructose transport in via proton symport (periplasm)
   D-Fructose [periplasm] + H+ [periplasm] => D-Fructose [cytosol] + H+ [cytosol]
   Genes: WP_035352377.1

24. D-galactonate transport via proton symport, reversible
   D-Galactonate [extracellular space] + H+ [extracellular space] <=> D-Galactonate [cytosol] + H+ [cytosol]
   Genes: WP_035359072.1

25. Galactarate transport in via proton symport
   H+ [extracellular space] + D Galactarate [extracellular space] => H+ [cytosol] + D Galactarate [cytosol]
   Genes: WP_051978371.1

26. D galactose transport in via proton symport
   D-Galactose [extracellular space] + H+ [extracellular space] => D-Galactose [cytosol] + H+ [cytosol]
   Genes: WP_035352377.1 or WP_035355294.1 or WP_035356541.1

27. D-galacturonate transport via proton symport, reversible
   D-Galacturonate [extracellular space] + H+ [extracellular space] <=> D-Galacturonate [cytosol] + H+ [cytosol]
   Genes: WP_035359072.1 or WP_051978830.1

28. Gamma butyrobetaine transport in via ABC system
   ATP [cytosol] + H2O [cytosol] + Gamma-butyrobetaine [extracellular space] => ADP [cytosol] + Gamma-butyrobetaine [cytosol] + H+ [cytosol] + Phosphate [cytosol]
   Genes: WP_035351012.1 and WP_035351014.1 and WP_084080344.1

29. D-glucuronate transport via proton symport, reversible
   D-Glucuronate [extracellular space] + H+ [extracellular space] <=> D-Glucuronate [cytosol] + H+ [cytosol]
   Genes: WP_035359072.1 or WP_051978830.1

30. Glucan transport via ATP transporter
   ATP [cytosol] + H2O [cytosol] + Beta-1,3/1,4-glucan (Barley, n=6, Glc beta1->3,4 Glc) [extracellular space] => ADP [cytosol] + H+ [cytosol] + Phosphate [cytosol] + Beta-1,3/1,4-glucan (Barley, n=6, Glc beta1->3,4 Glc) [cytosol]

31. Glucan transport via ATP transporter
   ATP [cytosol] + H2O [cytosol] + Beta-1,3/1,4-glucan (Barley, n=4, Glc beta1->3,4 Glc) [extracellular space] => ADP [cytosol] + H+ [cytosol] + Phosphate [cytosol] + Beta-1,3/1,4-glucan (Barley, n=4, Glc beta1->3,4 Glc) [cytosol]

32. L glutamate transport via proton symport  reversible
   L-Glutamate [extracellular space] + H+ [extracellular space] <=> L-Glutamate [cytosol] + H+ [cytosol]
   Genes: WP_051978294.1

33. Na+/glutamate symport
   L-Glutamate [extracellular space] + Sodium [extracellular space] => L-Glutamate [cytosol] + Sodium [cytosol]
   Genes: WP_051978294.1

34. Glycine betaine transport via proton symport, reversible
   Glycine betaine [extracellular space] + H+ [extracellular space] <=> Glycine betaine [cytosol] + H+ [cytosol]

35. Glycerol transport via uniport (facilitated diffusion)
   Glycerol [extracellular space] => Glycerol [cytosol]
   Genes: WP_035358921.1

36. L histidine reversible transport via proton symport
   H+ [extracellular space] + L-Histidine [extracellular space] <=> H+ [cytosol] + L-Histidine [cytosol]
   Genes: WP_035357547.1

37. Inositol transport in via proton symport
   H+ [extracellular space] + Myo-Inositol [extracellular space] <=> H+ [cytosol] + Myo-Inositol [cytosol]
   Genes: WP_084080111.1

38. Potassium ABC transporter, EC 3.6.3.12
   ATP [cytosol] + H2O [cytosol] + Potassium [extracellular space] => ADP [cytosol] + H+ [cytosol] + Potassium [cytosol] + Phosphate [cytosol]
   Genes: WP_035349445.1 and WP_035349446.1 and WP_035349487.1

39. Laminoribiose transport via ABC-transporter
   ATP [cytosol] + H2O [cytosol] + Laminaribiose [extracellular space] => ADP [cytosol] + H+ [cytosol] + Phosphate [cytosol] + Laminaribiose [cytosol]

40. Mannotetraose transport via ABC transporter
   ATP [cytosol] + H2O [cytosol] + Mannotetraose [extracellular space] => ADP [cytosol] + H+ [cytosol] + Phosphate [cytosol] + Mannotetraose [cytosol]

41. Magnesium transport in/out via permease (no H+)
   Magnesium [extracellular space] => Magnesium [cytosol]
   Genes: WP_035348894.1 or WP_035349504.1

42. Manganese transport in via proton symport
   H+ [extracellular space] + Mn2+ [extracellular space] => H+ [cytosol] + Mn2+ [cytosol]
   Genes: WP_035359284.1 or WP_051978656.1

43. Nickel transport via ABC system, EC 3.6.3.24
   ATP [cytosol] + H2O [cytosol] + Nickel [extracellular space] => ADP [cytosol] + H+ [cytosol] + Nickel [cytosol] + Phosphate [cytosol]
   Genes: WP_035359144.1

44. Nitrite transport out via proton antiport
   Nitrite [cytosol] + H+ [extracellular space] => H+ [cytosol] + Nitrite [extracellular space]
   Genes: WP_035355770.1

45. O-antigen unit (O5) translocase
   H+ [periplasm] + Undecaprenyl diphosphate galactose-rhamnose-mannose-abequose-acetyl [cytosol] => H+ [cytosol] + Undecaprenyl diphosphate galactose-rhamnose-mannose-abequose-acetyl [periplasm]

46. O-antigen unit (O5) translocase
   Undecaprenyl diphosphate galactose-rhamnose-mannose-abequose-acetyl [periplasm] => Undecaprenyl diphosphate galactose-rhamnose-mannose-abequose-acetyl [extracellular space]

47. L phenylalanine reversible transport via proton symport
   H+ [extracellular space] + L-Phenylalanine [extracellular space] <=> H+ [cytosol] + L-Phenylalanine [cytosol]
   Genes: WP_035357547.1

48. Phosphate transport via ABC system, EC 3.6.3.27
   ATP [cytosol] + H2O [cytosol] + Phosphate [extracellular space] => ADP [cytosol] + H+ [cytosol] + 2 Phosphate [cytosol]
   Genes: WP_035348877.1

49. Raffinose transport in via proton symport
   H+ [extracellular space] + Raffinose [extracellular space] => H+ [cytosol] + Raffinose [cytosol]

50. L serine reversible transport via proton symport
   H+ [extracellular space] + L-Serine [extracellular space] <=> H+ [cytosol] + L-Serine [cytosol]
   Genes: WP_035357547.1

51. Sulfate transport in via proton symport
   H+ [extracellular space] + Sulfate [extracellular space] => H+ [cytosol] + Sulfate [cytosol]
   Genes: WP_035356437.1 or WP_051978169.1

52. Sulfur diffusion
   Sulfur [extracellular space] <=> Sulfur [cytosol]
   Genes: none (spontaneous)

53. Sulfate transport via ABC system, EC 3.6.3.25
   ATP [cytosol] + H2O [cytosol] + Sulfate [extracellular space] => ADP [cytosol] + H+ [cytosol] + Phosphate [cytosol] + Sulfate [cytosol]
   Genes: (WP_035347522.1 and WP_035348471.1 and WP_035351777.1 and WP_035352768.1) or (WP_035348471.1 and WP_035348593.1 and WP_035351777.1 and WP_035352768.1)

54. Thymidine transport in via proton symport
   H+ [extracellular space] + Thymidine [extracellular space] => H+ [cytosol] + Thymidine [cytosol]
   Genes: WP_035359186.1

55. L tryptophan reversible transport via proton symport
   H+ [extracellular space] + L-Tryptophan [extracellular space] <=> H+ [cytosol] + L-Tryptophan [cytosol]
   Genes: WP_035357547.1

56. Thiosulfate transport via ABC system, EC 3.6.3.25
   ATP [cytosol] + H2O [cytosol] + Thiosulfate [extracellular space] => ADP [cytosol] + H+ [cytosol] + Phosphate [cytosol] + Thiosulfate [cytosol]
   Genes: (WP_035347522.1 and WP_035348471.1 and WP_035351777.1 and WP_035352768.1) or (WP_035348471.1 and WP_035348593.1 and WP_035351777.1 and WP_035352768.1)

57. L tyrosine reversible transport via proton symport
   H+ [extracellular space] + L-Tyrosine [extracellular space] <=> H+ [cytosol] + L-Tyrosine [cytosol]
   Genes: WP_035357547.1

58. Xylotriose ABC transport
   ATP [cytosol] + H2O [cytosol] + Xylotriose [extracellular space] => ADP [cytosol] + H+ [cytosol] + Phosphate [cytosol] + Xylotriose [cytosol]

59. Xylobiose ABC transport
   ATP [cytosol] + H2O [cytosol] + Xylobiose [extracellular space] => ADP [cytosol] + H+ [cytosol] + Phosphate [cytosol] + Xylobiose [cytosol]

60. D-xylose transport in via proton symport
   H+ [extracellular space] + D-Xylose [extracellular space] => H+ [cytosol] + D-Xylose [cytosol]
   Genes: WP_035347964.1 or WP_035352377.1

61. Zinc transport out via antiport
   Zinc [cytosol] + H+ [extracellular space] + Potassium [extracellular space] => H+ [cytosol] + Potassium [cytosol] + Zinc [extracellular space]
   Genes: WP_035346932.1

Genes: WP_035351986.1, WP_035357547.1, WP_051979327.1, WP_035352377.1, WP_035356541.1, WP_051978294.1, WP_051979190.1, WP_051979191.1, WP_035346932.1, WP_035351012.1, WP_035351014.1, WP_084080344.1, WP_035349504.1, WP_035349060.1, WP_051978648.1, WP_051979267.1, WP_035359186.1, WP_035347356.1, WP_035359072.1, WP_051978371.1, WP_035355294.1, WP_051978830.1, WP_035358921.1, WP_084080111.1, WP_035349445.1, WP_035349446.1, WP_035349487.1, WP_035348894.1, WP_035359284.1, WP_051978656.1, WP_035359144.1, WP_035355770.1, WP_035348877.1, WP_035356437.1, WP_051978169.1, WP_035347522.1, WP_035348471.1, WP_035351777.1, WP_035352768.1, WP_035348593.1, WP_035347964.1

Subsystem: Transport